A KEGG organism pathway
Organism: Sarcophilus harrisii (Tasmanian devil) (Eukaryotes > Animals > Mammals > other Metatheria)
The steps and any description are KEGG's general ones. This genome's genes are matched to them by orthology.

[Interactions and regulation (reference wiring, genes placed by orthology)]
- FBXW11 group (FBXW11, BTRC, SKP1, CUL1, RBX1) inhibits CD4 by ubiquitination.
- CXCR4 activates GNAI2 group (GNAI2, GNAI1, GNAI3, GNAO1), GNAQ/GNA11 and GNB1 group (GNB1, GNB2, GNB3, GNB4, GNB5, GNG3, GNG4, GNG5, GNG7, GNG8, GNG10, GNG12, GNG14, GNG13, GNGT1, GNGT2, 100920799 [GNG11]).
- CXCR4 indirectly activates TNF.
- GNAI2 group activates PIK3CB group (PIK3CB, PIK3CA, PIK3CD, PIK3R1, PIK3R2, PIK3R3).
- PIK3CB group activates PTK2 and HRAS group (HRAS, KRAS, NRAS, 100929168 [HRAS], 100927252 [KRAS], 100929426 [KRAS]).
- PIK3CB group activates Phosphatidylinositol-3,4,5-trisphosphate.
- Phosphatidylinositol-3,4,5-trisphosphate activates AKT3/AKT1/AKT2.
- AKT3/AKT1/AKT2 inhibits BAD by phosphorylation.
- AKT3/AKT1/AKT2 indirectly activates MTOR and NFKB1/RELA.
- MTOR activates RPS6KB1/RPS6KB2 by phosphorylation.
- NFKB1/RELA indirectly activates FOS/JUN.
- PTK2 activates PTK2B.
- PTK2B binds PXN and CRKL/CRK.
- HRAS group activates RAF1.
- RAF1 activates MAP2K1/MAP2K2 by phosphorylation.
- MAP2K1/MAP2K2 activates MAPK1/MAPK3 by phosphorylation.
- GNAQ/GNA11 activates PLCG1/PLCG2.
- PLCG1/PLCG2 activates D-myo-Inositol 1,4,5-trisphosphate and Diacylglycerol.
- Diacylglycerol indirectly activates PRKCA/PRKCB/PRKCG.
- D-myo-Inositol 1,4,5-trisphosphate activates ITPR1/ITPR2/ITPR3.
- TNF activates TNFRSF1B.
- TNFRSF1B indirectly inhibits BCL2L1.
- GNB1 group activates RAC1/RAC2/RAC3.
- RAC1/RAC2/RAC3 activates PAK1 group (PAK1, PAK4, PAK5, PAK6, 100926699 [PAK3]).
- PAK1 group activates LIMK1/LIMK2.
- LIMK1/LIMK2 activates CFL1/CFL2.
- 100913351 [CCR5]/100913616 [CCR5] activates GNAI2 group, GNAQ/GNA11 and GNB1 group.
- 100913351 [CCR5]/100913616 [CCR5] indirectly activates TNF.
- Calcium cation activates CALM2 group (CALM2, CALML4, CALM1, CALM3, 105750699 [CALM], 116419081 [CALM], 116423459 [CALM], 116423460 [CALM]) and PRKCA/PRKCB/PRKCG.
- CALM2 group binds PPP3CC group (PPP3CC, PPP3CB, PPP3CA, PPP3R1).
- PPP3CC group activates NFATC1 group (NFATC1, NFATC2, NFATC3, NFATC4) by dephosphorylation.
- TLR2 activates MYD88.
- MYD88 activates the complex of IRAK1 + IRAK4.
- The complex of IRAK1 + IRAK4 activates TRAF6.
- TRAF6 activates the complex of MAP3K7 + TAB1 + TAB2.
- The complex of MAP3K7 + TAB1 + TAB2 activates CHUK/IKBKB/IKBKG.
- The complex of MAP3K7 + TAB1 + TAB2 indirectly activates MAPK1/MAPK3, MAPK14 group (MAPK14, MAPK13, MAPK12, MAPK11) and MAPK9/MAPK10/MAPK8.
- MAPK14 group activates FOS/JUN.
- FOS/JUN induces expression of TNF.
- TLR4 activates MYD88.
- NFKB1/RELA induces expression of 100914703 [IFNA] group (100914703 [IFNA], 100914965 [IFNA], 100920968 [IFNA], 116420987 [IFNA], 116420989 [IFNA]), 100914443 [IFNB] and TNF.
- CGAS activates Cyclic GMP-AMP.
- Cyclic GMP-AMP activates STING1.
- STING1 activates TBK1.
- TBK1 activates 100933650 [IRF3] by phosphorylation.
- 100933650 [IRF3] induces expression of 100914703 [IFNA] group, 100914443 [IFNB], 100914817 [APOBEC3], SAMHD1 and BST2.
- TNF activates TNFRSF1A.
- TNFRSF1A activates the complex of RIPK1 + TRADD + TRAF5 and the complex of FADD + TRADD.
- The complex of FADD + TRADD activates CASP8.
- CASP8 activates CASP3/100922757 [CASP3] and BID.
- BID activates BAK1.
- BAK1 activates 100919671 [CYC]/111721251 [CYC].
- 100919671 [CYC]/111721251 [CYC] activates CASP9.
- CASP9 activates CASP3/100922757 [CASP3].
- The complex of RIPK1 + TRADD + TRAF5 + TRAF2 activates CHUK/IKBKB/IKBKG, MAP2K3 and MAP2K7.
- MAP2K7 activates MAPK9/MAPK10/MAPK8 by phosphorylation.
- MAPK9/MAPK10/MAPK8 activates FOS/JUN.
- MAP2K3 activates MAPK14 group by phosphorylation.
- FASLG activates FAS.
- FAS activates the complex of FADD + TRADD.
- BAD inhibits BCL2.
- BCL2 inhibits BAK1.
- The complex of CUL4A/CUL4B + DDB1 + DCAF1 indirectly activates ATM/ATR.
- ATM/ATR activates CHEK1 by phosphorylation.
- CHEK1 activates WEE1/WEE2 by phosphorylation.
- CHEK1 inhibits CDC25C by phosphorylation.
- CDC25C activates CDK1 by dephosphorylation.
- WEE1/WEE2 inhibits CDK1 by phosphorylation.
- CD3E group (CD3E, CD247, 100924822 [CD3G], 100925080 [CD3D]) indirectly inhibits FASLG.
- The complex of TAP1/TAP2 + TAPBP binds the complex of PDIA3 + CALR/100926396 [CALR].
- The complex of PDIA3 + CALR/100926396 [CALR] binds SAHAI-01 group (SAHAI-01, SAHAI-12, 100926320 [MHC1], 100927947 [MHC1], 100928906 [MHC1], 100931105 [MHC1], 105749122 [MHC1], 105749124 [MHC1], 105749194 [MHC1], 105749195 [MHC1], 105749196 [MHC1], 105749197 [MHC1], 105750614 [MHC1]).
- SAHAI-01 group binds B2M.
- SAHAI-01 group changes state to SAHAI-01 group.
- SAHAI-01 group binds AP1B1 group (AP1B1, AP1G1, AP1G2, AP1M1, AP1M2, AP1S2, AP1S1, AP1S3).
- The complex of ELOB + CUL5 + ELOC + RNF7 activates 100914817 [APOBEC3] by ubiquitination.

[Genes]
- CD4 (100923185): T-cell surface glycoprotein CD4 precursor [K06454]
- FBXW11 (100923383): F-box/WD repeat-containing protein 11 isoform X1 [K03362]
- BTRC (100925642): F-box/WD repeat-containing protein 1A isoform X4 [K03362]
- SKP1 (100927300): S-phase kinase-associated protein 1 [K03094]
- CUL1 (100926417): cullin-1 [K03347]
- RBX1 (100918404): E3 ubiquitin-protein ligase RBX1 [K03868; EC 2.3.2.32]
- CXCR4 (100934336): C-X-C chemokine receptor type 4 isoform X1 [K04189]
- 100913351: C-C chemokine receptor type 5 [K04180]
- 100913616: C-C chemokine receptor type 5-like [K04180]
- GNAI2 (100914706): guanine nucleotide-binding protein G(i) subunit alpha-2 [K04630]
- GNAI1 (100916740): guanine nucleotide-binding protein G(i) subunit alpha-1 isoform X1 [K04630]
- GNAI3 (100928725): guanine nucleotide-binding protein G(i) subunit alpha [K04630]
- GNAO1 (100914773): guanine nucleotide-binding protein G(o) subunit alpha isoform X1 [K04534]
- PIK3CB (100929811): phosphatidylinositol 4,5-bisphosphate 3-kinase catalytic subunit beta isoform [K00922; EC 2.7.1.153]
- PIK3CA (100932099): phosphatidylinositol 4,5-bisphosphate 3-kinase catalytic subunit alpha isoform [K00922; EC 2.7.1.153]
- PIK3CD (105749979): phosphatidylinositol 4,5-bisphosphate 3-kinase catalytic subunit delta isoform [K00922; EC 2.7.1.153]
- PIK3R1 (100924976): phosphatidylinositol 3-kinase regulatory subunit alpha isoform X2 [K02649]
- PIK3R2 (100926892): phosphatidylinositol 3-kinase regulatory subunit beta [K02649]
- PIK3R3 (100935230): phosphatidylinositol 3-kinase regulatory subunit gamma isoform X1 [K02649]
- PTK2 (100933019): focal adhesion kinase 1 isoform X6 [K05725; EC 2.7.10.2]
- PTK2B (100923387): protein-tyrosine kinase 2-beta isoform X2 [K05871; EC 2.7.10.2]
- PXN (100917237): paxillin [K05760]
- CRKL (100923581): crk-like protein [K04438]
- CRK (116423462): adapter molecule crk isoform X1 [K04438]
- AKT3 (100913262): RAC-gamma serine/threonine-protein kinase [K04456; EC 2.7.11.1]
- AKT1 (100917987): RAC-alpha serine/threonine-protein kinase [K04456; EC 2.7.11.1]
- AKT2 (100925440): RAC-beta serine/threonine-protein kinase [K04456; EC 2.7.11.1]
- MTOR (100931480): serine/threonine-protein kinase mTOR isoform X1 [K07203; EC 2.7.11.1]
- RPS6KB1 (100930707): ribosomal protein S6 kinase beta-1 isoform X2 [K04688; EC 2.7.11.1]
- RPS6KB2 (100935081): ribosomal protein S6 kinase beta-2 isoform X1 [K04688; EC 2.7.11.1]
- NFKB1 (100917619): nuclear factor NF-kappa-B p105 subunit isoform X1 [K02580]
- RELA (100932473): transcription factor p65 [K04735]
- FOS (100924435): proto-oncogene c-Fos [K04379]
- JUN (116423739): transcription factor AP-1 [K04448]
- BAD (100923199): bcl2-associated agonist of cell death isoform X1 [K02158]
- 100929168: ras-like protein [K02833]
- HRAS (116419913): GTPase HRas [K02833]
- KRAS (100915526): GTPase KRas isoform X1 [K07827]
- 100927252: ras-related protein Rab-26-like [K07827]
- 100929426: ras protein let-60-like [K07827]
- NRAS (100928986): GTPase NRas [K07828]
- RAF1 (100935202): RAF proto-oncogene serine/threonine-protein kinase isoform X2 [K04366; EC 2.7.11.1]
- MAP2K1 (100921899): dual specificity mitogen-activated protein kinase kinase 1 isoform X1 [K04368; EC 2.7.12.2]
- MAP2K2 (100917396): dual specificity mitogen-activated protein kinase kinase 2 isoform X1 [K04369; EC 2.7.12.2]
- MAPK1 (100913231): mitogen-activated protein kinase 1 isoform X1 [K04371; EC 2.7.11.24]
- MAPK3 (100934330): mitogen-activated protein kinase 3 [K04371; EC 2.7.11.24]
- GNAQ (100916183): guanine nucleotide-binding protein G(q) subunit alpha isoform X1 [K04634]
- GNA11 (100920179): guanine nucleotide-binding protein subunit alpha-11 [K04635]
- PLCG1 (100923119): 1-phosphatidylinositol 4,5-bisphosphate phosphodiesterase gamma-1 isoform X1 [K01116; EC 3.1.4.11]
- PLCG2 (100919206): 1-phosphatidylinositol 4,5-bisphosphate phosphodiesterase gamma-2 isoform X2 [K05859; EC 3.1.4.11]
- ITPR1 (100918532): inositol 1,4,5-trisphosphate receptor type 1 isoform X7 [K04958]
- ITPR2 (100921270): inositol 1,4,5-trisphosphate receptor type 2 [K04959]
- ITPR3 (100916996): inositol 1,4,5-trisphosphate receptor type 3 isoform X2 [K04960]
- CALM2 (100920429): calmodulin-2 [K02183]
- CALML4 (100925046): calmodulin-like protein 4 [K02183]
- CALM1 (100929017): calmodulin-1 isoform X2 [K02183]
- CALM3 (100935134): calmodulin-3 isoform X1 [K02183]
- 105750699: calmodulin-A [K02183]
- 116419081: calmodulin [K02183]
- 116423459: calmodulin-like [K02183]
- 116423460: calmodulin-like [K02183]
- PPP3CC (100915297): serine/threonine-protein phosphatase 2B catalytic subunit gamma isoform isoform X2 [K04348; EC 3.1.3.16]
- PPP3CB (100917281): serine/threonine-protein phosphatase 2B catalytic subunit beta isoform isoform X1 [K04348; EC 3.1.3.16]
- PPP3CA (100918408): serine/threonine-protein phosphatase 2B catalytic subunit alpha isoform isoform X1 [K04348; EC 3.1.3.16]
- PPP3R1 (100918689): calcineurin subunit B type 1 isoform X2 [K06268]
- NFATC1 (100926364): nuclear factor of activated T-cells, cytoplasmic 1 isoform X1 [K04446]
- NFATC2 (100920251): nuclear factor of activated T-cells, cytoplasmic 2 isoform X2 [K17332]
- NFATC3 (100917473): nuclear factor of activated T-cells, cytoplasmic 3 isoform X1 [K17333]
- NFATC4 (100920502): nuclear factor of activated T-cells, cytoplasmic 4 [K17334]
- PRKCA (100913337): protein kinase C alpha type [K02677; EC 2.7.11.13]
- PRKCB (100924022): protein kinase C beta type isoform X1 [K19662; EC 2.7.11.13]
- PRKCG (100935225): protein kinase C gamma type [K19663; EC 2.7.11.13]
- GNB1 (100930507): guanine nucleotide-binding protein G(I)/G(S)/G(T) subunit beta-1 [K04536]
- GNB2 (100917513): guanine nucleotide-binding protein G(I)/G(S)/G(T) subunit beta-2 [K04537]
- GNB3 (100914745): guanine nucleotide-binding protein G(I)/G(S)/G(T) subunit beta-3 [K07825]
- GNB4 (100932612): guanine nucleotide-binding protein subunit beta-4 [K04538]
- GNB5 (100931703): guanine nucleotide-binding protein subunit beta-5 isoform X1 [K04539]
- GNG3 (116419987): guanine nucleotide-binding protein G(I)/G(S)/G(O) subunit gamma-3 [K04540]
- GNG4 (100917856): guanine nucleotide-binding protein G(I)/G(S)/G(O) subunit gamma-4 [K04541]
- GNG5 (100933735): guanine nucleotide-binding protein G(I)/G(S)/G(O) subunit gamma-5 [K04542]
- GNG7 (100920700): guanine nucleotide-binding protein G(I)/G(S)/G(O) subunit gamma-7 [K04543]
- GNG8 (100934873): guanine nucleotide-binding protein G(I)/G(S)/G(O) subunit gamma-8 [K04544]
- GNG10 (116419978): guanine nucleotide-binding protein G(I)/G(S)/G(O) subunit gamma-10 [K04545]
- 100920799: guanine nucleotide-binding protein G(I)/G(S)/G(O) subunit gamma-11 isoform X2 [K04546]
- GNG12 (100914479): guanine nucleotide-binding protein G(I)/G(S)/G(O) subunit gamma-12 [K04347]
- GNG14 (100920266): putative guanine nucleotide-binding protein G(I)/G(S)/G(O) subunit gamma-14 [K04347]
- GNG13 (100927581): guanine nucleotide-binding protein G(I)/G(S)/G(O) subunit gamma-13 [K04547]
- GNGT1 (100920537): guanine nucleotide-binding protein G(T) subunit gamma-T1 [K04548]
- GNGT2 (100915783): guanine nucleotide-binding protein G(I)/G(S)/G(O) subunit gamma-T2 [K04549]
- RAC1 (100919657): ras-related C3 botulinum toxin substrate 1 isoform X1 [K04392]
- RAC2 (100932383): ras-related C3 botulinum toxin substrate 2 [K07860]
- RAC3 (100924669): ras-related C3 botulinum toxin substrate 3 isoform X1 [K07861]
- PAK1 (100928883): serine/threonine-protein kinase PAK 1 [K04409; EC 2.7.11.1]
- 100926699: serine/threonine-protein kinase PAK 3 isoform X1 [K05733; EC 2.7.11.1]
- PAK4 (100919323): LOW QUALITY PROTEIN: serine/threonine-protein kinase PAK 4 [K05734; EC 2.7.11.1]
- PAK5 (100932749): serine/threonine-protein kinase PAK 5 [K05736; EC 2.7.11.1]
- PAK6 (100924604): serine/threonine-protein kinase PAK 6 [K05735; EC 2.7.11.1]
- LIMK1 (100927614): LIM domain kinase 1 [K05743; EC 2.7.11.1]
- LIMK2 (100929464): LIM domain kinase 2 isoform X1 [K05744; EC 2.7.11.1]
- CFL1 (100923817): cofilin-1 [K05765]
- CFL2 (100929451): cofilin-2 [K05765]
- TNF (100921875): tumor necrosis factor [K03156]
- TNFRSF1B (100914374): tumor necrosis factor receptor superfamily member 1B isoform X1 [K05141]
- BCL2L1 (100915548): bcl-2-like protein 1 isoform X1 [K04570]
- TLR2 (100932981): toll-like receptor 2 [K10159]
- TLR4 (100927125): toll-like receptor 4 [K10160]
- MYD88 (100927751): myeloid differentiation primary response protein MyD88 [K04729]
- IRAK4 (100934112): interleukin-1 receptor-associated kinase 4 [K04733; EC 2.7.11.1]
- IRAK1 (100923900): interleukin-1 receptor-associated kinase 1 isoform X1 [K04730; EC 2.7.11.1]
- TRAF6 (100922331): TNF receptor-associated factor 6 [K03175; EC 2.3.2.27]
- TAB1 (100917609): TGF-beta-activated kinase 1 and MAP3K7-binding protein 1 [K04403]
- TAB2 (100930713): TGF-beta-activated kinase 1 and MAP3K7-binding protein 2 isoform X1 [K04404]
- MAP3K7 (100920997): mitogen-activated protein kinase kinase kinase 7 isoform X1 [K04427; EC 2.7.11.25]
- CHUK (100913624): inhibitor of nuclear factor kappa-B kinase subunit alpha isoform X1 [K04467; EC 2.7.11.10]
- IKBKB (100928932): inhibitor of nuclear factor kappa-B kinase subunit beta isoform X1 [K07209; EC 2.7.11.10]
- IKBKG (100926701): NF-kappa-B essential modulator isoform X3 [K07210]
- NFKBIA (100919027): LOW QUALITY PROTEIN: NF-kappa-B inhibitor alpha [K04734]
- 100914703: interferon tau-2-like [K05414]
- 100914965: interferon tau-like [K05414]
- 100920968: interferon tau-2-like [K05414]
- 116420987: interferon omega-1-like [K05414]
- 116420989: interferon omega-1-like [K05414]
- 100914443: interferon beta [K05415]
- MAPK14 (100925013): mitogen-activated protein kinase 14 isoform X2 [K04441; EC 2.7.11.24]
- MAPK13 (100925447): mitogen-activated protein kinase 13 [K04441; EC 2.7.11.24]
- MAPK12 (100928729): mitogen-activated protein kinase 12 isoform X1 [K04441; EC 2.7.11.24]
- MAPK11 (100928990): LOW QUALITY PROTEIN: mitogen-activated protein kinase 11 [K04441; EC 2.7.11.24]
- MAPK9 (100924267): mitogen-activated protein kinase 9 isoform X1 [K04440; EC 2.7.11.24]
- MAPK10 (100928480): mitogen-activated protein kinase 10 isoform X1 [K04440; EC 2.7.11.24]
- MAPK8 (100930815): mitogen-activated protein kinase 8 isoform X1 [K04440; EC 2.7.11.24]
- CGAS (100920386): cyclic GMP-AMP synthase isoform X2 [K17834; EC 2.7.7.86]
- STING1 (100932153): stimulator of interferon genes protein [K12654]
- TBK1 (100915362): serine/threonine-protein kinase TBK1 isoform X1 [K05410; EC 2.7.11.10]
- 100933650: interferon regulatory factor 3 [K05411]
- 100914817: single-stranded DNA cytosine deaminase [K18750; EC 3.5.4.-]
- SAMHD1 (100933973): deoxynucleoside triphosphate triphosphohydrolase SAMHD1 [K22544; EC 3.1.5.-]
- BST2 (105749720): bone marrow stromal antigen 2 [K06731]
- TNFRSF1A (100919788): tumor necrosis factor receptor superfamily member 1A [K03158]
- RIPK1 (100914177): receptor-interacting serine/threonine-protein kinase 1 isoform X1 [K02861; EC 2.7.11.1]
- TRADD (116421331): tumor necrosis factor receptor type 1-associated DEATH domain protein [K03171]
- TRAF5 (100926831): TNF receptor-associated factor 5 isoform X2 [K09849]
- TRAF2 (100934749): TNF receptor-associated factor 2 isoform X1 [K03173; EC 2.3.2.27]
- MAP2K3 (100925586): dual specificity mitogen-activated protein kinase kinase 3 isoform X1 [K04432; EC 2.7.12.2]
- MAP2K7 (100926110): dual specificity mitogen-activated protein kinase kinase 7 isoform X1 [K04431; EC 2.7.12.2]
- FASLG (100919776): tumor necrosis factor ligand superfamily member 6 isoform X1 [K04389]
- FAS (105749219): tumor necrosis factor receptor superfamily member 6 [K04390]
- FADD (100925732): FAS-associated death domain protein [K02373]
- CASP8 (100931580): caspase-8 [K04398; EC 3.4.22.61]
- BID (100929676): BH3-interacting domain death agonist [K04726]
- BAK1 (100916731): bcl-2 homologous antagonist/killer isoform X2 [K14021]
- BCL2 (100934666): apoptosis regulator Bcl-2 [K02161]
- 100919671: cytochrome c 2 [K08738]
- 111721251: cytochrome c [K08738]
- CASP9 (100931481): caspase-9 [K04399; EC 3.4.22.62]
- CASP3 (100922500): caspase-3 [K02187; EC 3.4.22.56]
- 100922757: caspase-3-like [K02187; EC 3.4.22.56]
- CD3E (100919058): T-cell surface glycoprotein CD3 epsilon chain [K06451]
- 100924822: T-cell surface glycoprotein CD3 gamma chain [K06452]
- 100925080: T-cell surface glycoprotein CD3 delta chain [K06450]
- CD247 (100935395): T-cell surface glycoprotein CD3 zeta chain [K06453]
- TAP1 (116423203): antigen peptide transporter 1 [K05653; EC 7.4.2.14]
- TAP2 (100926063): antigen peptide transporter 2 isoform X1 [K05654; EC 7.4.2.14]
- TAPBP (100913606): tapasin [K08058]
- PDIA3 (100920935): protein disulfide-isomerase A3 [K08056; EC 5.3.4.1]
- CALR (100918092): calreticulin [K08057]
- 100926396: calreticulin-like [K08057]
- SAHAI-01 (100913535): class I histocompatibility antigen, Gogo-OKO alpha chain-like precursor [K06751]
- SAHAI-12 (100919863): HLA class I histocompatibility antigen, A-69 alpha chain-like [K06751]
- 100926320: DLA class I histocompatibility antigen, A9/A9 alpha chain [K06751]
- 100927947: class I histocompatibility antigen, Gogo-OKO alpha chain [K06751]
- 100928906: class I histocompatibility antigen, Gogo-OKO alpha chain [K06751]
- 100931105: hereditary hemochromatosis protein-like isoform X1 [K06751]
- 105749122: major histocompatibility complex class I-related gene protein-like [K06751]
- 105749124: zinc-alpha-2-glycoprotein [K06751]
- 105749194: zinc-alpha-2-glycoprotein [K06751]
- 105749195: major histocompatibility complex class I-related gene protein-like [K06751]
- 105749196: class I histocompatibility antigen, F10 alpha chain [K06751]
- 105749197: LOW QUALITY PROTEIN: zinc-alpha-2-glycoprotein-like [K06751]
- 105750614: class I histocompatibility antigen, Gogo-OKO alpha chain isoform X1 [K06751]
- AP1B1 (100927921): AP-1 complex subunit beta-1 isoform X1 [K12392]
- AP1G1 (100925141): AP-1 complex subunit gamma-1 isoform X1 [K12391]
- AP1G2 (100926953): AP-1 complex subunit gamma-like 2 isoform X1 [K12391]
- AP1M1 (100913483): AP-1 complex subunit mu-1 isoform X1 [K12393]
- AP1M2 (100926975): AP-1 complex subunit mu-2 isoform X2 [K12393]
- AP1S2 (100914815): AP-1 complex subunit sigma-2 isoform X1 [K12394]
- AP1S1 (100916131): AP-1 complex subunit sigma-1A isoform X1 [K12394]
- AP1S3 (100922303): AP-1 complex subunit sigma-3 [K12395]
- B2M (100922420): beta-2-microglobulin [K08055]
- ELOB (100915663): elongin-B [K03873]
- ELOC (100928425): elongin-C [K03872]
- CUL5 (100927251): cullin-5 isoform X1 [K10612]
- RNF7 (100931485): RING-box protein 2 isoform X1 [K10611]
- DCAF1 (100934156): DDB1- and CUL4-associated factor 1 isoform X1 [K11789; EC 2.7.11.1]
- DDB1 (100932655): DNA damage-binding protein 1 [K10610]
- CUL4A (100920722): cullin-4A [K10609]
- CUL4B (100933866): cullin-4B isoform X2 [K10609]
- ATM (100925167): serine-protein kinase ATM isoform X1 [K04728; EC 2.7.11.1]
- ATR (100934350): serine/threonine-protein kinase ATR isoform X1 [K06640; EC 2.7.11.1]
- CHEK1 (100933648): serine/threonine-protein kinase Chk1 isoform X1 [K02216; EC 2.7.11.1]
- CDC25C (100924438): M-phase inducer phosphatase 3 [K05867; EC 3.1.3.48]
- WEE1 (100917017): wee1-like protein kinase [K06632; EC 2.7.11.1]
- WEE2 (100921012): wee1-like protein kinase 2 [K06632; EC 2.7.11.1]
- CCNB1 (100925753): G2/mitotic-specific cyclin-B1 [K05868]
- CCNB2 (100931176): G2/mitotic-specific cyclin-B2 isoform X2 [K21770]
- CCNB3 (100921735): G2/mitotic-specific cyclin-B3 isoform X1 [K21771]
- CDK1 (100924163): cyclin-dependent kinase 1 [K02087; EC 2.7.11.22, 2.7.11.23]

[Compounds on the reference map, across all species]
Calcium cation; Diacylglycerol; D-myo-Inositol 1,4,5-trisphosphate; Phosphatidylinositol-3,4,5-trisphosphate; Cyclic GMP-AMP

Name of this pathway: Human immunodeficiency virus 1 infection - Sarcophilus harrisii (Tasmanian devil)
KEGG pathway shr05170
Class: Human Diseases > Infectious disease: viral

Human immunodeficiency virus type 1 (HIV-1) , the causative agent of AIDS (acquired immunodeficiency syndrome), is a lentivirus belonging to the Retroviridae family. The primary cell surface receptor for HIV-1, the CD4 protein, and the co-receptor for HIV-1, either CCR5 or CXCR4, are found on macrophages and T lymphocytes. At the earliest step, sequential binding of virus envelope (Env) glycoprotein gp120 to CD4 and the co-receptor CCR5 or CXCR4 facilitates HIV-1 entry and has the potential to trigger critical signaling that may favor viral replication. At advanced stages of the disease, HIV-1 infection results in dramatic induction of T-cell (CD4+ T and CD8+ T cell) apoptosis both in infected and uninfected bystander T cells, a hallmark of HIV-1 pathogenesis. On the contrary, macrophages are resistant to the cytopathic effect of HIV-1 and produce virus for longer periods of time.

[Related pathways]
- Proteasome; MAPK signaling pathway; Calcium signaling pathway; NF-kappa B signaling pathway; Cell cycle; Protein processing in endoplasmic reticulum; Lysosome; mTOR signaling pathway; PI3K-Akt signaling pathway; Apoptosis; Antigen processing and presentation; Toll-like receptor signaling pathway; Cytosolic DNA-sensing pathway; TNF signaling pathway; Regulation of actin cytoskeleton
